Spermidine biosynthesis in Mycobacterium bourgelatii

Class: Amine and polyamine biosynthesis. Proteins placed by automatic annotation (unreviewed entries).

Sub-pathway: spermidine from putrescine
Step 1 of 1: spermidine synthase (EC 2.5.1.16). Genes: speE (MBOU_20490, A0A7I9YN07), speE (MBOU_56170, A0A7I9YY67)
  S-adenosyl 3-(methylsulfanyl)propylamine + putrescine = S-methyl-5'-thioadenosine + spermidine + H(+) [RHEA:12721]
